Organism: Saccharum spontaneum
Source: MapMan bin assignment (PLAZA 5.0)

Genes assigned to this bin (3):
- Sspon.03G0019530-1P
- Sspon.03G0019530-2B
- Sspon.03G0019530-1A

MapMan bin: Cell wall organisation > hemicellulose > xyloglucan > modification and degradation > 1,6-alpha-xylosidase
Identifier: 21.2.1.2.5
Parent bin: Cell wall organisation > hemicellulose > xyloglucan > modification and degradation
